Glycosaminoglycan biosynthesis - chondroitin sulfate / dermatan sulfate - Neodiprion pinetum (white pine sawfly)
KEGG pathway npt00532
Organism: Neodiprion pinetum (white pine sawfly) (Eukaryotes > Animals > Insects > Hymenoptera)
The steps and any description are KEGG's general ones. This genome's genes are matched to them by orthology.
Class: Metabolism > Glycan biosynthesis and metabolism

Glycosaminoglycan biosynthesis, linkage tetrasaccharide (module M00057, complete in this genome):
(1) [Protein]-L-serine => (Xyl)1 (Ser)1. UDP-D-xylose + [Protein]-L-serine <=> UDP + G00154 (R05925, EC 2.4.2.26). Catalysed by protein xylosyltransferase: oxt (124210694).
(2) (Xyl)1 (Ser)1 => (Gal)1 (Xyl)1 (Ser)1. UDP-D-galactose + G00154 <=> UDP + G00155 (R05926, EC 2.4.1.133). Catalysed by xylosylprotein 4-beta-galactosyltransferase: beta4GalT7 (124216347).
(3) (Gal)1 (Xyl)1 (Ser)1 => (Gal)2 (Xyl)1 (Ser)1. UDP-D-galactose + G00155 <=> UDP + G00156 (R05927, EC 2.4.1.134). Catalysed by galactosylxylosylprotein 3-beta-galactosyltransferase: beta3GalTII (124217079).
(4) (Gal)2 (Xyl)1 (Ser)1 => (Gal)2 (GlcA)1 (Xyl)1 (Ser)1. UDP-D-glucuronate + G00156 <=> UDP + G00157 (R05928, EC 2.4.1.135). Catalysed by galactosylgalactosylxylosylprotein 3-beta-glucuronosyltransferase 3: GlcAT-I (124222549).

Glycosaminoglycan biosynthesis, chondroitin sulfate backbone (module M00058, complete in this genome):
(1) (Gal)2 (GlcA)1 (Xyl)1 (Ser)1 => (Gal)2 (GalNAc)1 (GlcA)1 (Xyl)1 (Ser)1. UDP-N-acetyl-D-galactosamine + G00157 <=> UDP + G00158 (R05929, EC 2.4.1.174). Catalysed by chondroitin sulfate N-acetylgalactosaminyltransferase 1/2: 124215875.
(2) (Gal)2 (GalNAc)1 (GlcA)1 (Xyl)1 (Ser)1 => (Gal)2 (GalNAc)1 (GlcA)2 (Xyl)1 (Ser)1. UDP-D-glucuronate + G00158 <=> UDP + G00159 (R05931, EC 2.4.1.226). Catalysed by chondroitin polymerizing factor: Chpf (124218021); chondroitin sulfate synthase: Chsy (124222442).
(3) (Gal)2 (GalNAc)1 (GlcA)2 (Xyl)1 (Ser)1 => (Gal)2 (GalNAc)2 (GlcA)2 (Xyl)1 (Ser)1. UDP-N-acetyl-D-galactosamine + G00159 <=> UDP + G00160 (R05932, EC 2.4.1.175). Catalysed by chondroitin polymerizing factor: Chpf; chondroitin sulfate synthase: Chsy.

Other genes on the map:
* 124214970: carbohydrate sulfotransferase 11 [K01017; EC 2.8.2.5]
* 124215265: carbohydrate sulfotransferase 11 isoform X1 [K01017; EC 2.8.2.5]

Modules complete in this genome:
* Glycosaminoglycan biosynthesis, linkage tetrasaccharide (M00057)
* Glycosaminoglycan biosynthesis, chondroitin sulfate backbone (M00058)
